5-phospho-alpha-D-ribose 1-diphosphate biosynthesis in Phyllobacterium trifolii

Class: Metabolic intermediate biosynthesis. Proteins placed by automatic annotation (unreviewed entries).

Sub-pathway: 5-phospho-alpha-D-ribose 1-diphosphate from D-ribose 5-phosphate (route I)
Step 1 of 1: ribose-phosphate diphosphokinase (EC 2.7.6.1). Genes: prs (FHS21_001578, A0A839U5H3)
  D-ribose 5-phosphate + ATP = 5-phospho-alpha-D-ribose 1-diphosphate + AMP + H(+) [RHEA:15609]

Sub-pathway: 5-phospho-alpha-D-ribose 1-diphosphate from D-ribose 5-phosphate (route II)
Step 3 of 3: ribose 1,5-bisphosphate phosphokinase (EC 2.7.4.23). Genes: phnN (FHS21_002919, A0A839U964)
  alpha-D-ribose 1,5-bisphosphate + ATP = 5-phospho-alpha-D-ribose 1-diphosphate + ADP [RHEA:20109]

Not placed at a step:
Member: phosphopentomutase (EC 5.4.2.7). Genes: deoB (FHS21_000660, A0A839U2G2)
  alpha-D-ribose 1-phosphate = D-ribose 5-phosphate [RHEA:18793]
  2-deoxy-alpha-D-ribose 1-phosphate = 2-deoxy-D-ribose 5-phosphate [RHEA:27658]
